CMP-3-deoxy-D-manno-octulosonate biosynthesis in Algoriphagus antarcticus

Class: Nucleotide-sugar biosynthesis. Proteins placed by automatic annotation (unreviewed entries).

Sub-pathway: CMP-3-deoxy-D-manno-octulosonate from 3-deoxy-D-manno-octulosonate and CTP
Step 1 of 1: 3-deoxy-manno-octulosonate cytidylyltransferase (EC 2.7.7.38). Genes: kdsB (C8N25_1024, A0A3E0E6I2)
  3-deoxy-alpha-D-manno-oct-2-ulosonate + CTP = CMP-3-deoxy-beta-D-manno-octulosonate + diphosphate [RHEA:23448]
